A KEGG organism pathway
Organism: Chryseobacterium gambrini (Prokaryotes > Bacteria > Bacteroidota > Chryseobacterium)
Genes are placed on KEGG's reference pathway by orthology. The organism may not use every step.
Only part of this genome's gene assignments is listed here.

[Reaction sequence 1]
1) D-Fructose 6-phosphate <=> D-Mannose 6-phosphate. D-Mannose 6-phosphate <=> D-Fructose 6-phosphate (R00772, EC 5.3.1.8). Catalysed by mannose-6-phosphate isomerase: PFY09_04915, PFY09_10675.
2) D-Mannose 6-phosphate <=> D-Mannose 1-phosphate (R01818, EC 5.4.2.8). Catalysed by phosphomannomutase: glmM (PFY09_13170).
3) D-Mannose 1-phosphate <=> GDP-mannose. GTP + D-Mannose 1-phosphate <=> Diphosphate + GDP-mannose (R00885, EC 2.7.7.13). Catalysed by mannose-1-phosphate guanylyltransferase: PFY09_12600.

[Reaction sequence 2]
1) UDP-glucose => UDP-glucuronate. UDP-glucose + H2O + 2 NAD+ <=> UDP-glucuronate + 2 NADH + 2 H+ (R00286, EC 1.1.1.22). Catalysed by UDPglucose 6-dehydrogenase: PFY09_14760.
2) UDP-glucuronate <=> UDP-D-galacturonate (R01385, EC 5.1.3.6). Catalysed by UDP-glucuronate 4-epimerase: PFY09_13530.

[Reaction sequence 3]
1) UDP-glucose <=> UDP-alpha-D-galactose (R00291, EC 5.1.3.2). Catalysed by UDP-glucose 4-epimerase: galE (PFY09_00330).
2) UDP-alpha-D-galactose <=> UDP-alpha-D-galactofuranose (R00505, EC 5.4.99.9). Catalysed by UDP-galactopyranose mutase: glf (PFY09_07775).

[Reaction sequence 4 (genes listed for only part of it)]
1) D-Fructose 6-phosphate => D-Glucosamine 6-phosphate. L-Glutamine + D-Fructose 6-phosphate <=> L-Glutamate + D-Glucosamine 6-phosphate (R00768, EC 2.6.1.16). Catalysed by glutamine---fructose-6-phosphate transaminase (isomerizing): glmS (PFY09_17860).
2) D-Glucosamine 6-phosphate <=> alpha-D-Glucosamine 1-phosphate. Reaction R02060.
3) alpha-D-Glucosamine 1-phosphate => N-Acetyl-alpha-D-glucosamine 1-phosphate. Reaction R05332.
4) N-Acetyl-alpha-D-glucosamine 1-phosphate => UDP-N-acetyl-alpha-D-glucosamine. Reaction R00416.
5) UDP-N-acetyl-alpha-D-glucosamine => UDP-N-acetyl-3-(1-carboxyvinyl)-D-glucosamine. Phosphoenolpyruvate + UDP-N-acetyl-alpha-D-glucosamine <=> UDP-N-acetyl-3-(1-carboxyvinyl)-D-glucosamine + Orthophosphate (R00660, EC 2.5.1.7). Catalysed by UDP-N-acetylglucosamine 1-carboxyvinyltransferase: murA (PFY09_08605).
6) UDP-N-acetyl-3-(1-carboxyvinyl)-D-glucosamine => UDP-N-acetylmuramate. UDP-N-acetylmuramate + NAD+ <=> UDP-N-acetyl-3-(1-carboxyvinyl)-D-glucosamine + NADH + H+ (R03191, EC 1.3.1.98). Catalysed by UDP-N-acetylmuramate dehydrogenase: murB (PFY09_08645). Alternatively: UDP-N-acetylmuramate + NADP+ <=> UDP-N-acetyl-3-(1-carboxyvinyl)-D-glucosamine + NADPH + H+ (R03192, EC 1.3.1.98). Catalysed by UDP-N-acetylmuramate dehydrogenase: murB.

[Reaction sequence 5 (genes listed for only part of it)]
1) alpha-D-Glucose => alpha-D-Glucose 6-phosphate. ATP + alpha-D-Glucose <=> ADP + alpha-D-Glucose 6-phosphate (R01786, EC 2.7.1.2). Catalysed by glucokinase: PFY09_06430; glucokinase: PFY09_13505.
2) alpha-D-Glucose 6-phosphate <=> D-Glucose 1-phosphate. D-Glucose 1-phosphate <=> alpha-D-Glucose 6-phosphate (R00959, EC 5.4.2.2). Catalysed by phosphoglucomutase: PFY09_02910.
3) D-Glucose 1-phosphate <=> UDP-glucose. Reaction R00289.

[Reaction sequence 6 (genes listed for only part of it)]
1) 1,6-Anhydro-N-acetyl-beta-muramate => N-Acetylmuramic acid 6-phosphate. ATP + 1,6-Anhydro-N-acetyl-beta-muramate + H2O <=> ADP + N-Acetylmuramic acid 6-phosphate (R12755, EC 2.7.1.170). Catalysed by anhydro-N-acetylmuramic acid kinase: PFY09_06275.
2) N-Acetylmuramic acid 6-phosphate => N-Acetylmuramate. Reaction R11785.
3) N-Acetylmuramate => N-Acetylmuramic acid alpha-1-phosphate. Reaction R11024.
4) N-Acetylmuramic acid alpha-1-phosphate => UDP-N-acetylmuramate. N-Acetylmuramic acid alpha-1-phosphate + UTP <=> UDP-N-acetylmuramate + Diphosphate (R11025, EC 2.7.7.99). Catalysed by N-acetyl-alpha-D-muramate 1-phosphate uridylyltransferase: PFY09_14390.

[Further reactions]
  alpha-D-Galactose => alpha-D-Galactose 1-phosphate. ATP + alpha-D-Galactose <=> ADP + alpha-D-Galactose 1-phosphate (R01092, EC 2.7.1.6). Catalysed by galactokinase: galK (PFY09_00920).
  alpha-D-Glucose 6-phosphate <=> beta-D-Fructose 6-phosphate (R02740, EC 5.3.1.9). Catalysed by glucose-6-phosphate isomerase: pgi (PFY09_11770).
  alpha-D-Glucose 6-phosphate <=> D-Fructose 6-phosphate (R13199, EC 5.3.1.9). Catalysed by glucose-6-phosphate isomerase: pgi.
  D-Glucose 1-phosphate => dTDP-glucose. dTTP + D-Glucose 1-phosphate <=> Diphosphate + dTDP-glucose (R02328, EC 2.7.7.24). Catalysed by glucose-1-phosphate thymidylyltransferase: rfbA (PFY09_14750), PFY09_15665.
  UDP-L-arabinose <=> UDP-L-arabinofuranose (R09009, EC 5.4.99.9). Catalysed by UDP-galactopyranose mutase: glf.
  Arabinan => L-Arabinose. Arabinan + H2O <=> Arabinan + L-Arabinose (R01762, EC 3.2.1.55). Catalysed by arabinoxylan arabinofuranohydrolase: PFY09_00805.

Name of this pathway: Amino sugar and nucleotide sugar metabolism - Chryseobacterium gambrini
KEGG pathway cgam00520
Class: Metabolism > Glycan biosynthesis and metabolism

[Modules complete in this genome]
  UDP-Gal biosynthesis, Gal => UDP-Gal (M00554)
  UDP-GlcA/GalA biosynthesis, UDP-Glc => UDP-GlcA => UDP-GalA (M00999)
  UDP-Galf biosynthesis, UDP-Glc => UDP-Galf (M01004)
  GDP-Man biosynthesis, Fru-6P => GDP-Man (M01000)
